EMBL GEMs Legionella fairfieldensis ATCC 49588: Membrane Lipid Metabolism
Organism: Legionella fairfieldensis ATCC 49588
54 reactions and 24 genes.
The model file names no subsystems; reactions are grouped by the subsystem or pathway that their identifiers have in BiGG, VMH, KEGG or MetaCyc, so a group may be only a fragment of its pathway.

1. Acyl-CoA dehydrogenase (butanoyl-CoA) (ACOAD1f), EC 1.3.99.3
   Butanoyl-CoA + FAD <=> Crotonoyl-CoA + FADH2  (cytosol)
   Genes: WP_028388502.1 or WP_028388803.1 or WP_028389556.1

2. 3-hydroxyacyl-CoA dehydratase (3-hydroxybutanoyl-CoA) (ECOAH1), EC 4.2.1.55
   (S)-3-Hydroxybutanoyl-CoA <=> Crotonoyl-CoA + H2O  (cytosol)
   Genes: WP_028389537.1 or WP_028389555.1

3. Acyl-CoA dehydrogenase (hexanoyl-CoA) (ACOAD2f), EC 1.3.99.3
   FAD + Hexanoyl-CoA (n-C6:0CoA) <=> FADH2 + Trans-Hex-2-enoyl-CoA  (cytosol)
   Genes: WP_028388502.1 or WP_028388803.1 or WP_028389556.1

4. 3-hydroxyacyl-CoA dehydratase (3-hydroxyhexanoyl-CoA) (ECOAH2), EC 4.2.1.74
   (S)-3-Hydroxyhexanoyl-CoA <=> H2O + Trans-Hex-2-enoyl-CoA  (cytosol)
   Genes: WP_028389537.1 or WP_028389555.1

5. Acyl-CoA dehydrogenase (octanoyl-CoA) (ACOAD3f), EC 1.3.99.3
   FAD + Octanoyl-CoA (n-C8:0CoA) <=> FADH2 + Trans-Oct-2-enoyl-CoA  (cytosol)
   Genes: WP_028388502.1 or WP_028388803.1 or WP_028389556.1

6. 3-hydroxyacyl-CoA dehydratase (3-hydroxyoctanoyl-CoA) (ECOAH3), EC 4.2.1.74
   (S)-3-Hydroxyoctanoyl-CoA <=> H2O + Trans-Oct-2-enoyl-CoA  (cytosol)
   Genes: WP_028389537.1 or WP_028389555.1

7. Acyl-CoA dehydrogenase (dodecanoyl-CoA) (ACOAD5f), EC 1.3.99.3
   Dodecanoyl-CoA (n-C12:0CoA) + FAD => Trans-Dodec-2-enoyl-CoA + FADH2  (cytosol)
   Genes: WP_028388502.1 or WP_028388803.1 or WP_028389556.1

8. 3-hydroxyacyl-CoA dehydratase (3-hydroxydodecanoyl-CoA) (ECOAH5), EC 4.2.1.74
   (S)-3-Hydroxydodecanoyl-CoA <=> Trans-Dodec-2-enoyl-CoA + H2O  (cytosol)
   Genes: WP_028389537.1 or WP_028389555.1

9. Acyl-CoA dehydrogenase (tetradecanoyl-CoA) (ACOAD6f), EC 1.3.99.3
   FAD + Tetradecanoyl-CoA (n-C14:0CoA) <=> FADH2 + Trans-Tetradec-2-enoyl-CoA  (cytosol)
   Genes: WP_028388502.1 or WP_028388803.1 or WP_028389556.1

10. 3-cis-2-trans-enoyl-CoA isomerase (CTECOAI6), EC 5.3.3.8
   Tetradecenoyl-CoA (n-C14:1CoA) <=> Trans-Tetradec-2-enoyl-CoA  (cytosol)
   Genes: WP_028389537.1 or WP_028389555.1

11. 3-hydroxyacyl-CoA dehydratase (3-hydroxytetradecanoyl-CoA) (ECOAH6), EC 4.2.1.74
   (S)-3-Hydroxytetradecanoyl-CoA <=> H2O + Trans-Tetradec-2-enoyl-CoA  (cytosol)
   Genes: WP_028389537.1 or WP_028389555.1

12. Acyl-CoA dehydrogenase (octadecanoyl-CoA) (ACOAD8f)
   FAD + Stearoyl-CoA (n-C18:0CoA) <=> FADH2 + Trans-Octadec-2-enoyl-CoA  (cytosol)
   Genes: WP_028388502.1 or WP_028388803.1 or WP_028389556.1

13. 3-cis-2-trans-enoyl-CoA isomerase (CTECOAI8), EC 5.3.3.8
   Octadecenoyl-CoA (n-C18:1CoA) <=> Trans-Octadec-2-enoyl-CoA  (cytosol)
   Genes: WP_028389537.1 or WP_028389555.1

14. 3-hydroxyacyl-CoA dehydratase (3-hydroxyoctadecanoyl-CoA) (ECOAH8), EC 4.2.1.134
   (S)-3-Hydroxyoctadecanoyl-CoA <=> H2O + Trans-Octadec-2-enoyl-CoA  (cytosol)
   Genes: WP_028389537.1 or WP_028389555.1

15. 3-cis-2-trans-enoyl-CoA isomerase (CTECOAI7), EC 5.3.3.8
   Hexadecenoyl-CoA (n-C16:1CoA) <=> Trans-Hexadec-2-enoyl-CoA  (cytosol)
   Genes: WP_028389537.1 or WP_028389555.1

16. Acyl-CoA dehydrogenase (hexadecanoyl-CoA) (ACOAD7f), EC 1.3.99.3
   FAD + Palmitoyl-CoA (n-C16:0CoA) <=> FADH2 + Trans-Hexadec-2-enoyl-CoA  (cytosol)
   Genes: WP_028388502.1 or WP_028388803.1 or WP_028389556.1

17. 3-hydroxyacyl-CoA dehydratase (3-hydroxyhexadecanoyl-CoA) (ECOAH7), EC 4.2.1.74
   (S)-3-Hydroxyhexadecanoyl-CoA <=> H2O + Trans-Hexadec-2-enoyl-CoA  (cytosol)
   Genes: WP_028389537.1 or WP_028389555.1

18. Acetyl-CoA C-acetyltransferase (ACACT1r), EC 2.3.1.9
   2 Acetyl-CoA <=> Acetoacetyl-CoA + CoA  (cytosol)
   Genes: WP_028387733.1 or WP_028387920.1 or WP_028389538.1

19. 3-hydroxyacyl-CoA dehydrogenase (acetoacetyl-CoA) (HACD1), EC 1.1.1.35
   Acetoacetyl-CoA + H+ + NADH <=> (S)-3-Hydroxybutanoyl-CoA + NAD+  (cytosol)
   Genes: WP_028389537.1

20. 3-hydroxyacyl-CoA dehydrogenase (acetoacetyl-CoA) (HACD1i), EC 1.1.1.35
   (S)-3-Hydroxybutanoyl-CoA + NAD+ => Acetoacetyl-CoA + H+ + NADH  (cytosol)
   Genes: WP_028389537.1 or WP_028389569.1

21. 3-ketoacyl-CoA thiolase (KAT1), EC 2.3.1.9
   Acetoacetyl-CoA + CoA => 2 Acetyl-CoA  (cytosol)
   Genes: WP_028387733.1 or WP_028387976.1

22. Acetyl-CoA C-acyltransferase (butanoyl-CoA) (r) (ACACT2r), EC 2.3.1.9
   Acetyl-CoA + Butanoyl-CoA <=> 3-Oxohexanoyl-CoA + CoA  (cytosol)
   Genes: WP_028387733.1 or WP_028387920.1 or WP_028389538.1

23. 3-hydroxyacyl-CoA dehydrogenase (3-oxohexanoyl-CoA) (HACD2), EC 1.1.1.35
   3-Oxohexanoyl-CoA + H+ + NADH <=> (S)-3-Hydroxyhexanoyl-CoA + NAD+  (cytosol)
   Genes: WP_028387921.1 or WP_028389537.1

24. 3-hydroxyacyl-CoA dehydrogenase (3-oxohexanoyl-CoA) (HACD2i), EC 1.1.1.35
   (S)-3-Hydroxyhexanoyl-CoA + NAD+ => 3-Oxohexanoyl-CoA + H+ + NADH  (cytosol)
   Genes: WP_028389537.1 or WP_028389569.1

25. Acetyl-CoA C-acyltransferase (hexanoyl-CoA) (r) (ACACT3r), EC 2.3.1.9
   Acetyl-CoA + Hexanoyl-CoA (n-C6:0CoA) <=> 3-Oxooctanoyl-CoA + CoA  (cytosol)
   Genes: WP_028387733.1 or WP_028387920.1

26. 3-hydroxyacyl-CoA dehydrogenase (3-oxooctanoyl-CoA) (HACD3), EC 1.1.1.35
   3-Oxooctanoyl-CoA + H+ + NADH <=> (S)-3-Hydroxyoctanoyl-CoA + NAD+  (cytosol)
   Genes: WP_028387921.1 or WP_028389537.1

27. 3-hydroxyacyl-CoA dehydrogenase (3-oxooctanoyl-CoA) (HACD3i), EC 1.1.1.35
   (S)-3-Hydroxyoctanoyl-CoA + NAD+ => 3-Oxooctanoyl-CoA + H+ + NADH  (cytosol)
   Genes: WP_028389537.1 or WP_028389569.1

28. Acetyl-CoA C-acyltransferase (octanoyl-CoA) (r) (ACACT4r), EC 2.3.1.9
   Acetyl-CoA + Octanoyl-CoA (n-C8:0CoA) <=> 3-Oxodecanoyl-CoA + CoA  (cytosol)
   Genes: WP_028387733.1 or WP_028387920.1

29. 3-hydroxyacyl-CoA dehydrogenase (3-oxodecanoyl-CoA) (HACD4), EC 1.1.1.35
   3-Oxodecanoyl-CoA + H+ + NADH <=> (S)-3-Hydroxydecanoyl-CoA + NAD+  (cytosol)
   Genes: WP_028387921.1 or WP_028389537.1

30. 3-hydroxyacyl-CoA dehydratase (3-hydroxydecanoyl-CoA) (ECOAH4), EC 4.2.1.74
   (S)-3-Hydroxydecanoyl-CoA <=> Trans-Dec-2-enoyl-CoA + H2O  (cytosol)
   Genes: WP_028389537.1 or WP_028389555.1

31. Acyl-CoA dehydrogenase (decanoyl-CoA) (ACOAD4f), EC 1.3.99.3
   Decanoyl-CoA (n-C10:0CoA) + FAD <=> Trans-Dec-2-enoyl-CoA + FADH2  (cytosol)
   Genes: WP_028388502.1 or WP_028388803.1 or WP_028389556.1

32. 3-hydroxyacyl-CoA dehydrogenase (3-oxodecanoyl-CoA) (HACD4i), EC 1.1.1.35
   (S)-3-Hydroxydecanoyl-CoA + NAD+ => 3-Oxodecanoyl-CoA + H+ + NADH  (cytosol)
   Genes: WP_028389537.1 or WP_028389569.1

33. Acetyl-CoA C-acyltransferase (dodecanoyl-CoA) (r) (ACACT6r), EC 2.3.1.9
   Acetyl-CoA + Dodecanoyl-CoA (n-C12:0CoA) <=> 3-Oxotetradecanoyl-CoA + CoA  (cytosol)
   Genes: WP_028387733.1 or WP_028387920.1

34. 3-hydroxyacyl-CoA dehydrogenase (3-oxotetradecanoyl-CoA) (HACD6), EC 1.1.1.35
   3-Oxotetradecanoyl-CoA + H+ + NADH <=> (S)-3-Hydroxytetradecanoyl-CoA + NAD+  (cytosol)
   Genes: WP_028387921.1 or WP_028389537.1

35. 3-hydroxyacyl-CoA dehydrogenase (3-oxotetradecanoyl-CoA) (HACD6i), EC 1.1.1.35
   (S)-3-Hydroxytetradecanoyl-CoA + NAD+ => 3-Oxotetradecanoyl-CoA + H+ + NADH  (cytosol)
   Genes: WP_028389537.1 or WP_028389569.1

36. Acetyl-CoA C-acyltransferase (tetradecanoyl-CoA) (r) (ACACT7r), EC 2.3.1.9
   Acetyl-CoA + Tetradecanoyl-CoA (n-C14:0CoA) <=> 3-Oxohexadecanoyl-CoA + CoA  (cytosol)
   Genes: WP_028387733.1 or WP_028387920.1

37. 3-hydroxyacyl-CoA dehydrogenase (3-oxohexadecanoyl-CoA) (HACD7), EC 1.1.1.35
   3-Oxohexadecanoyl-CoA + H+ + NADH <=> (S)-3-Hydroxyhexadecanoyl-CoA + NAD+  (cytosol)
   Genes: WP_028387921.1 or WP_028389537.1

38. 3-hydroxyacyl-CoA dehydrogenase (3-oxohexadecanoyl-CoA) (HACD7i), EC 1.1.1.35
   (S)-3-Hydroxyhexadecanoyl-CoA + NAD+ => 3-Oxohexadecanoyl-CoA + H+ + NADH  (cytosol)
   Genes: WP_028389537.1 or WP_028389569.1

39. Acetyl-CoA acyltransferase (hexadecanoyl-CoA), (r) (ACACT8r)
   3-Oxooctadecanoyl-CoA + CoA <=> Acetyl-CoA + Palmitoyl-CoA (n-C16:0CoA)  (cytosol)
   Genes: WP_028387733.1

40. Acetyl-CoA carboxylase (ACCOAC), EC 6.4.1.2
   Acetyl-CoA + ATP + Bicarbonate => ADP + H+ + Malonyl-CoA + Phosphate  (cytosol)
   Genes: WP_028387532.1 and WP_028387826.1 and WP_028388615.1 and WP_028388616.1

41. Malonyl-CoA-ACP transacylase (MCOATA), EC 2.3.1.86
   Acyl carrier protein + Malonyl-CoA <=> CoA + Malonyl-[acyl-carrier protein]  (cytosol)
   Genes: WP_028387846.1 or (WP_028387846.1 and WP_028387848.1)

42. Fatty acid biosynthesis (n-C12:0) (C120SN)
   Acetoacetyl-ACP + 14 H+ + 4 Malonyl-[acyl-carrier protein] + 10 NADPH => 4 Acyl carrier protein + 4 CO2 + Dodecanoyl-ACP (n-C12:0ACP) + 5 H2O + 10 NADP+  (cytosol)
   Genes: WP_028387847.1 and WP_028387849.1 and WP_028388294.1 and WP_028388324.1

43. Acetyl-CoA ACP transacylase (ACOATA), EC 2.3.1.86
   Acyl carrier protein + Acetyl-CoA <=> Acetyl-ACP + CoA  (cytosol)
   Genes: WP_028387845.1 or WP_028388543.1 or (WP_028387845.1 and WP_028387848.1)

44. Beta-ketoacyl-ACP synthase (KAS14), EC 2.3.1.86
   Acetyl-ACP + H+ + Malonyl-[acyl-carrier protein] => Acyl carrier protein + Acetoacetyl-ACP + CO2  (cytosol)
   Genes: WP_028387849.1 or WP_028388543.1 or WP_028388842.1

45. Fatty acid biosynthesis (n-C14:0) (C140SN)
   Acetoacetyl-ACP + 17 H+ + 5 Malonyl-[acyl-carrier protein] + 12 NADPH => 5 Acyl carrier protein + 5 CO2 + 6 H2O + Myristoyl-ACP (n-C14:0ACP) + 12 NADP+  (cytosol)
   Genes: WP_028387847.1 and WP_028387849.1 and WP_028388294.1 and WP_028388324.1

46. Fatty acid biosynthesis (n-C16:0) (C160SN)
   Acetoacetyl-ACP + 20 H+ + 6 Malonyl-[acyl-carrier protein] + 14 NADPH => 6 Acyl carrier protein + 6 CO2 + 7 H2O + 14 NADP+ + Palmitoyl-ACP (n-C16:0ACP)  (cytosol)
   Genes: WP_028387847.1 and WP_028387849.1 and WP_028388294.1 and WP_028388324.1

47. 3-hydroxy-myristoyl-ACP synthesis (KAS16)
   Dodecanoyl-ACP (n-C12:0ACP) + 2 H+ + Malonyl-[acyl-carrier protein] + NADPH => (R)-3-Hydroxytetradecanoyl-[acyl-carrier protein] + Acyl carrier protein + CO2 + NADP+  (cytosol)
   Genes: WP_028387847.1 and WP_028387849.1

48. Beta-ketoacyl-ACP synthase (2) (KAS15), EC 2.3.1.180
   Acetyl-CoA + H+ + Malonyl-[acyl-carrier protein] => Acetoacetyl-ACP + CO2 + CoA  (cytosol)
   Genes: WP_028387845.1 or WP_028388543.1

49. Malonyl-ACP decarboxylase (MACPD), EC 4.1.1.87
   H+ + Malonyl-[acyl-carrier protein] => Acetyl-ACP + CO2  (cytosol)
   Genes: WP_028388543.1 or WP_028388842.1

50. Acetyl-CoA C-acyltransferase (decanoyl-CoA) (r) (ACACT5r), EC 2.3.1.9
   3-Oxododecanoyl-CoA + CoA => Acetyl-CoA + Decanoyl-CoA (n-C10:0CoA)  (cytosol)
   Genes: WP_028387733.1 or WP_028387920.1

51. 3-hydroxyacyl-CoA dehydrogenase (3-oxododecanoyl-CoA) (HACD5), EC 1.1.1.35
   3-Oxododecanoyl-CoA + H+ + NADH <=> (S)-3-Hydroxydodecanoyl-CoA + NAD+  (cytosol)
   Genes: WP_028387921.1 or WP_028389537.1

52. 3-hydroxyacyl-CoA dehydrogenase (3-oxododecanoyl-CoA) (HACD5i), EC 1.1.1.35
   (S)-3-Hydroxydodecanoyl-CoA + NAD+ => 3-Oxododecanoyl-CoA + H+ + NADH  (cytosol)
   Genes: WP_028389537.1 or WP_028389569.1

53. 3-hydroxyacyl-CoA dehydrogenase (3-oxooctadecanoyl-CoA), peroxisomal (HACD8), EC 1.1.1.35
   3-Oxooctadecanoyl-CoA + H+ + NADH <=> (S)-3-Hydroxyoctadecanoyl-CoA + NAD+  (cytosol)
   Genes: WP_028389537.1

54. 3-hydroxyacyl-CoA dehydrogenase (3-oxooctadecanoyl-CoA) (HACD8i), EC 1.1.1.35
   (S)-3-Hydroxyoctadecanoyl-CoA + NAD+ => 3-Oxooctadecanoyl-CoA + H+ + NADH  (cytosol)
   Genes: WP_028389537.1

Genes: WP_028387733.1, WP_028387920.1, WP_028389538.1, WP_028387532.1, WP_028387826.1, WP_028388615.1, WP_028388616.1, WP_028388502.1, WP_028388803.1, WP_028389556.1, WP_028387845.1, WP_028388543.1, WP_028387848.1, WP_028387847.1, WP_028387849.1, WP_028388294.1, WP_028388324.1, WP_028389537.1, WP_028389555.1, WP_028389569.1, WP_028387921.1, WP_028388842.1, WP_028387976.1, WP_028387846.1